Organism: Chitinophaga oryziterrae. Proteins placed by automatic annotation (unreviewed entries).

Sub-pathway: pyridoxal 5'-phosphate from pyridoxine 5'-phosphate
Step 1 of 1: pyridoxal 5'-phosphate synthase (EC 1.4.3.5). Genes: pdxH (GO495_26785, A0A6N8JG75)
  pyridoxine 5'-phosphate + O2 = pyridoxal 5'-phosphate + H2O2 [RHEA:15149]
  pyridoxamine 5'-phosphate + O2 + H2O = pyridoxal 5'-phosphate + H2O2 + NH4(+) [RHEA:15817]

Pathway: pyridoxal 5'-phosphate salvage (cofactor metabolism) in Chitinophaga oryziterrae.
